One subsystem of EMBL GEMs Siphonobacter aquaeclarae DSM 21668, a genome-scale metabolic model of Siphonobacter aquaeclarae DSM 21668: 74 reactions and 31 genes.
The model file names no subsystems; reactions are grouped by the subsystem or pathway that their identifiers have in BiGG, VMH, KEGG or MetaCyc, so a group may be only a fragment of its pathway.

reaction | equation | compartment | EC | gene rule | PMID
3-deoxy -D-manno-octulosonic -acid 8-phosphate synthase | D-Arabinose 5-phosphate + H2O + Phosphoenolpyruvate → 3-Deoxy-D-manno-octulosonate 8-phosphate + Phosphate | cytosol | 2.5.1.55 | WP_093207735.1 | -
3-deoxy-manno-octulosonate-8-phosphatase | H2O + 3-Deoxy-D-manno-octulosonate 8-phosphate → 3-Deoxy-D-manno-2-octulosonate + Phosphate | cytosol | 3.1.3.45 | - | -
3-deoxy-manno-octulosonate cytidylyltransferase | CTP + 3-Deoxy-D-manno-2-octulosonate → CMP-3-deoxy-D-manno-octulosonate + Diphosphate | cytosol | 2.7.7.38 | WP_093202444.1 | -
3-deoxy-D-manno-octulosonic acid transferase | CMP-3-deoxy-D-manno-octulosonate + 2,3,2'3'-Tetrakis(beta-hydroxymyristoyl)-D-glucosaminyl-1,6-beta-D-glucosamine 1,4'-bisphosphate → CMP + H+ + KDO-lipid IV(A) | cytosol | 2.4.99.12 | WP_093208254.1 | -
3-deoxy-D-manno-octulosonic acid transferase | CMP-3-deoxy-D-manno-octulosonate + KDO-lipid IV(A) → CMP + H+ + KDO(2)-lipid IV(A) | cytosol | 2.4.99.13 | WP_093208254.1 | -
Endotoxin Synthesis (lauroyl transferase) | Dodecanoyl-ACP (n-C12:0ACP) + KDO(2)-lipid IV(A) → Acyl carrier protein + KDO(2)-lipid IV(A) with laurate | cytosol | 2.3.1.241 | WP_093205178.1 | -
UDP-N-acetylglucosamine acyltransferase | (R)-3-Hydroxytetradecanoyl-[acyl-carrier protein] + UDP-N-acetyl-D-glucosamine ⇌ Acyl carrier protein + UDP-3-O-(3-hydroxytetradecanoyl)-N-acetylglucosamine | cytosol | 2.3.1.129 | WP_093201097.1 or (WP_093201097.1 and WP_093202107.1) | -
UDP-2-N-acetylglucose-2,3-diamine acyltransferase | (R)-3-Hydroxytetradecanoyl-[acyl-carrier protein] + UDP-2-N-acetylglucose-2,3-diamine ⇌ Acyl carrier protein + H+ + UDP-3-N-(3-hydroxytetradecanoyl)-2-N-acetylglucosediamine | cytosol | - | WP_093201097.1 | -
UDP-3-N-2-N-acetylglucosediamine deacetylase | H2O + UDP-3-N-(3-hydroxytetradecanoyl)-2-N-acetylglucosediamine → Acetate + UDP-3-N-(3-hydroxytetradecanoyl)-glucose-2,3-diamine | cytosol | - | - | -
UDP-3-N-(3-hydroxymyristoyl)glucosediamine 2-N-acyltransferase | (R)-3-Hydroxytetradecanoyl-[acyl-carrier protein] + UDP-3-N-(3-hydroxytetradecanoyl)-glucose-2,3-diamine → Acyl carrier protein + H+ + UDP-2,3-bis(3-hydroxytetradecanoyl)glucosediamine | cytosol | - | WP_093201103.1 | -
Lipid A disaccaride synthase (glucosediaminyl) | 2,3-Bis(3-hydroxytetradecanoyl)-beta-D-glucosediamine 1-phosphate + UDP-2,3-bis(3-hydroxytetradecanoyl)glucosediamine → H+ + UDP + Lipid A Disaccharide (glucosediaminyl) | cytosol | - | WP_093205262.1 | -
Tetraacyldisaccharide 4'kinase (glucosediaminyl) | ATP + Lipid A Disaccharide (glucosediaminyl) → ADP + H+ + 2,3,2'3'-Tetrakis(beta-hydroxymyristoyl)-D-glucosaminyl-1,6-beta-D-glucosediaminyl 1,4'-bisphosphate | cytosol | - | - | -
3-deoxy-D-manno-octulosonic acid transferase (glucosediaminyl) | CMP-3-deoxy-D-manno-octulosonate + 2,3,2'3'-Tetrakis(beta-hydroxymyristoyl)-D-glucosaminyl-1,6-beta-D-glucosediaminyl 1,4'-bisphosphate → CMP + H+ + KDO-lipid IV(A) (glucosediaminyl) | cytosol | - | - | -
3-deoxy-D-manno-octulosonic acid transferase (glucosediaminyl) | CMP-3-deoxy-D-manno-octulosonate + KDO-lipid IV(A) (glucosediaminyl) → CMP + H+ + KDO(2)-lipid IV(A) (glucosediaminyl) | cytosol | - | - | -
Endotoxin Synthesis (lauroyl transferase) (glucosediaminyl) | Dodecanoyl-ACP (n-C12:0ACP) + KDO(2)-lipid IV(A) (glucosediaminyl) → Acyl carrier protein + KDO(2)-lipid IV(A) with laurate (glucosediaminyl) | cytosol | - | - | -
Endotoxin Synthesis (myristoyl transferase) (glucosediaminyl) | Myristoyl-ACP (n-C14:0ACP) + KDO(2)-lipid IV(A) with laurate (glucosediaminyl) → Acyl carrier protein + KDO(2)-lipid (A) (glucosediaminyl) | cytosol | - | - | -
Heptosyltransferase I (LPS core synthesis) (glucosediaminyl) | ADP-L-glycero-D-manno-heptose + KDO(2)-lipid (A) (glucosediaminyl) → ADP + H+ + Heptosyl-kdo2-lipidA (glucosediaminyl) | cytosol | - | WP_093198750.1 | -
Heptosyltransferase II (LPS core synthesis) (glucosediaminyl) | ADP-L-glycero-D-manno-heptose + Heptosyl-kdo2-lipidA (glucosediaminyl) → ADP + H+ + Heptosyl-heptosyl-kdo2-lipidA (glucosediaminyl) | cytosol | - | WP_093209154.1 | -
Glucosyltransferase (LPS core synthesis) (glucosediamine) (glucosyl-(1->4Hep1)-heptosyl-(1->3)-heptosyl-(1->5)-kdo2-lipidA) | UDPglucose + Heptosyl-heptosyl-kdo2-lipidA (glucosediaminyl) → H+ + UDP + Glucosyl-heptosyl-heptosyl-kdo2-lipidA (glucosediamine) | cytosol | - | WP_093198414.1 | -
Heptosyltransferase (LPS core synthesis) (glucosediamine) (heptosyl-(1->3Hep2)-glucosyl-(1->4Hep1)-heptosyl-(1->3)-heptosyl-(1->5)-kdo2-lipidA) | ADP-L-glycero-D-manno-heptose + Glucosyl-heptosyl-heptosyl-kdo2-lipidA (glucosediamine) → ADP + H+ + Heptosyl-glucosyl-heptosyl-heptosyl-kdo2-lipidA (glucosediamine) | cytosol | - | - | -
Geobacter metallireucens modelified lipid A transport via ABC system (periplasm) | ATP [cytosol] + H2O [cytosol] + Heptosyl-glucosyl-heptosyl-heptosyl-kdo2-lipidA (glucosediamine) [cytosol] → ADP [cytosol] + H+ [cytosol] + Phosphate [cytosol] + Heptosyl-glucosyl-heptosyl-heptosyl-kdo2-lipidA (glucosediamine) [periplasm] | several | - | WP_093200717.1 | -
4-amino-4-deoxy-L-arabinotransferase (LPS lipid A modification, periplasmic face of membrane)) | Undecaprenyl phosphate-4-amino-4-deoxy-L-arabinose + Heptosyl-glucosyl-heptosyl-heptosyl-kdo2-lipidA (glucosediamine) → Undecaprenyl phosphate + 4-Amino-4-deoxy-L-arabinose modified core oligosaccharide lipid A (G. metallireducens, variant 2) | periplasm | - | WP_093204906.1 | -
G. metallireducens core lipid A transport via ABC system (periplasm to extracellular) | ATP [cytosol] + H2O [cytosol] + 4-Amino-4-deoxy-L-arabinose modified core oligosaccharide lipid A (G. metallireducens, variant 2) [periplasm] → ADP [cytosol] + H+ [cytosol] + Phosphate [cytosol] + 4-Amino-4-deoxy-L-arabinose modified core oligosaccharide lipid A (G. metallireducens, variant 2) [extracellular space] | several | - | - | -
Undecaprenyl phosphate transport (cytoplasm to periplasm) | Undecaprenyl phosphate [periplasm] → Undecaprenyl phosphate [cytosol] | several | - | - | -
UDP-N-2,N-3-di-(3-hydroxyacyl)glucosediamine pyrophosphatase | H2O + UDP-2,3-bis(3-hydroxytetradecanoyl)glucosediamine → 2 H+ + UMP + 2,3-Bis(3-hydroxytetradecanoyl)-beta-D-glucosediamine 1-phosphate | cytosol | - | WP_093199403.1 | -
UDP-3-O-acetylglucosamine deacetylase | H2O + UDP-3-O-(3-hydroxytetradecanoyl)-N-acetylglucosamine → Acetate + UDP-3-O-(3-hydroxytetradecanoyl)-D-glucosamine | cytosol | 3.5.1.108 | WP_093201100.1 | -
UDP-3-O-(3-hydroxymyristoyl)glucosamine acyltransferase | (R)-3-Hydroxytetradecanoyl-[acyl-carrier protein] + UDP-3-O-(3-hydroxytetradecanoyl)-D-glucosamine → Acyl carrier protein + H+ + UDP-2,3-bis(3-hydroxytetradecanoyl)glucosamine | cytosol | 2.3.1.191 | WP_093201103.1 | -
Lipid A disaccaride synthase | 2,3-Bis(3-hydroxytetradecanoyl)-beta-D-glucosaminyl 1-phosphate + UDP-2,3-bis(3-hydroxytetradecanoyl)glucosamine → H+ + Lipid A Disaccharide + UDP | cytosol | 2.4.1.182 | WP_093205262.1 | -
Tetraacyldisaccharide 4'kinase | ATP + Lipid A Disaccharide → ADP + H+ + 2,3,2'3'-Tetrakis(beta-hydroxymyristoyl)-D-glucosaminyl-1,6-beta-D-glucosamine 1,4'-bisphosphate | cytosol | 2.7.1.130 | WP_093203476.1 | -
UDP-sugar hydrolase | H2O + UDP-2,3-bis(3-hydroxytetradecanoyl)glucosamine → 2 H+ + 2,3-Bis(3-hydroxytetradecanoyl)-beta-D-glucosaminyl 1-phosphate + UMP | cytosol | 3.6.1.54 | WP_093199403.1 | -
Endotoxin Synthesis (myristoyl transferase) | KDO(2)-lipid IV(A) with laurate + Myristoyl-ACP (n-C14:0ACP) → Acyl carrier protein + KDO(2)-lipid (A) | cytosol | 2.3.1.243 | - | -
Heptosyltransferase I (LPS core synthesis) | ADP-L-glycero-D-manno-heptose + KDO(2)-lipid (A) → ADP + H+ + Heptosyl-kdo2-lipidA | cytosol | 2.4 | WP_093198750.1 | -
Heptosyltransferase II (LPS core synthesis) | ADP-L-glycero-D-manno-heptose + Heptosyl-kdo2-lipidA → ADP + H+ + Heptosyl-heptosyl-kdo2-lipidA | cytosol | 2 | WP_093209154.1 | -
Glucosyltransferase (LPS core synthesis) (glucosyl-(1->4Hep1)-heptosyl-(1->3)-heptosyl-(1->5)-kdo2-lipidA) | Heptosyl-heptosyl-kdo2-lipidA + UDPglucose → H+ + UDP + Glucosyl-heptosyl-heptosyl-kdo2-lipidA | cytosol | - | WP_093198414.1 | -
Heptosyltransferase (LPS core synthesis) (heptosyl-(1->3Hep2)-glucosyl-(1->4Hep1)-heptosyl-(1->3)-heptosyl-(1->5)-kdo2-lipidA) | ADP-L-glycero-D-manno-heptose + Glucosyl-heptosyl-heptosyl-kdo2-lipidA → ADP + H+ + Heptosyl-glucosyl-heptosyl-heptosyl-kdo2-lipidA | cytosol | - | - | -
Geobacter metallireucens modelified lipid A transport via ABC system (periplasm) | ATP [cytosol] + H2O [cytosol] + Heptosyl-glucosyl-heptosyl-heptosyl-kdo2-lipidA [cytosol] → ADP [cytosol] + H+ [cytosol] + Phosphate [cytosol] + Heptosyl-glucosyl-heptosyl-heptosyl-kdo2-lipidA [periplasm] | several | - | WP_093200717.1 | -
4-amino-4-deoxy-L-arabinotransferase (LPS lipid A modification, periplasmic face of membrane)) | Undecaprenyl phosphate-4-amino-4-deoxy-L-arabinose + Heptosyl-glucosyl-heptosyl-heptosyl-kdo2-lipidA → Undecaprenyl phosphate + 4-Amino-4-deoxy-L-arabinose modified core oligosaccharide lipid A (G. metallireducens, variant 1) | periplasm | - | WP_093204906.1 | -
G. metallireducens core lipid A transport via ABC system (periplasm to extracellular) | ATP [cytosol] + H2O [cytosol] + 4-Amino-4-deoxy-L-arabinose modified core oligosaccharide lipid A (G. metallireducens, variant 1) [periplasm] → ADP [cytosol] + H+ [cytosol] + Phosphate [cytosol] + 4-Amino-4-deoxy-L-arabinose modified core oligosaccharide lipid A (G. metallireducens, variant 1) [extracellular space] | several | - | - | -
LPS heptose kinase I (LPS core synthesis) | ATP + Heptosyl-heptosyl-kdo2-lipidA → ADP + H+ + Phospho-heptosyl-heptosyl-kdo2-lipidA | cytosol | - | - | -
Heptosyltransferase III (LPS core synthesis) | ADP-L-glycero-D-manno-heptose + Phospho-heptosyl-heptosyl-kdo2-lipidA → ADP + H+ + Heptosyl-phospho-heptosyl-heptosyl-kdo2-lipidA | cytosol | - | WP_093198394.1 | -
LPS heptose kinase II (LPS core synthesis) | ATP + Heptosyl-phospho-heptosyl-heptosyl-kdo2-lipidA → ADP + H+ + Phospho-heptosyl-phospho-heptosyl-heptosyl-kdo2-lipidA | cytosol | - | - | -
3-deoxy-D-manno-octulosonic acid transferase III (LPS core biosynthesis) | CMP-3-deoxy-D-manno-octulosonate + Phospho-heptosyl-phospho-heptosyl-heptosyl-kdo2-lipidA → CMP + H+ + Kdo-phospho-heptosyl-phospho-heptosyl-heptosyl-kdo2-lipidA | cytosol | - | - | -
Rhamnosyltransferase I (LPS core biosynthesis) | DTDP-L-rhamnose + Kdo-phospho-heptosyl-phospho-heptosyl-heptosyl-kdo2-lipidA → DTDP + H+ + Inner core oligosaccharide lipid A (E coli) | cytosol | - | - | -
Glucosyltransferase I (LPS core synthesis) | Inner core oligosaccharide lipid A (E coli) + UDPglucose → Glucosyl-inner core oligosaccharide lipid A + H+ + UDP | cytosol | - | - | -
Galactosyltransferase I (LPS core synthesis) | Glucosyl-inner core oligosaccharide lipid A + UDPglucose → Galactosyl-glucosyl-inner core oligosaccharide lipid A + H+ + UDP | cytosol | - | WP_093201015.1 | -
Glucosyltransferase II (LPS core synthesis) | Galactosyl-glucosyl-inner core oligosaccharide lipid A + UDPglucose → Glucosyl-galactosyl-glucosyl-inner core oligosaccharide lipid A + H+ + UDP | cytosol | - | - | -
Glucosyltransferase III (LPS core synthesis) | Glucosyl-galactosyl-glucosyl-inner core oligosaccharide lipid A + UDPglucose → Glucosyl-glucosyl-galactosyl-glucosyl-inner core oligosaccharide lipid A + H+ + UDP | cytosol | - | - | -
Heptosyltransferase IV (LPS core synthesis) | ADP-L-glycero-D-manno-heptose + Glucosyl-glucosyl-galactosyl-glucosyl-inner core oligosaccharide lipid A → ADP + Core oligosaccharide lipid A + H+ | cytosol | 2.4.1.56 | - | -
Core oligosaccharide lipid A transport via ABC system (periplasm) | ATP [cytosol] + Core oligosaccharide lipid A [cytosol] + H2O [cytosol] → ADP [cytosol] + H+ [cytosol] + Phosphate [cytosol] + Core oligosaccharide lipid A [periplasm] | several | - | WP_093200717.1 or WP_093201691.1 | -
4-amino-4-deoxy-L-arabinotransferase (LPS lipid A modification, periplasmic face of membrane)) | Core oligosaccharide lipid A + Undecaprenyl phosphate-4-amino-4-deoxy-L-arabinose → 4-Amino-4-deoxy-L-arabinose modified core oligosaccharide lipid A + Undecaprenyl phosphate | periplasm | - | WP_093204897.1 | -
Arabinose modified core oligosaccharide lipid A transport via vector (periplasm to extracellular) | 4-Amino-4-deoxy-L-arabinose modified core oligosaccharide lipid A [periplasm] → 4-Amino-4-deoxy-L-arabinose modified core oligosaccharide lipid A [extracellular space] | several | - | - | -
O16 anitgen (x4) ligase (periplasm) | Core oligosaccharide lipid A + (O16 antigen)x4 undecaprenyl diphosphate → H+ + (O16 antigen)x4 core oligosaccharide lipid A + Undecaprenyl diphosphate | periplasm | - | - | -
O16 antigen (x4) core oligosaccharide lipid A transport (periplasm to extracellular) | (O16 antigen)x4 core oligosaccharide lipid A [periplasm] → (O16 antigen)x4 core oligosaccharide lipid A [extracellular space] | several | - | - | -
Lipid A transport via ABC system (periplasm) | ATP [cytosol] + H2O [cytosol] + KDO(2)-lipid (A) [cytosol] → ADP [cytosol] + H+ [cytosol] + Phosphate [cytosol] + KDO(2)-lipid (A) [periplasm] | several | - | WP_093200717.1 | -
Phosphoethanolamine transferase (c-C16:1) | KDO(2)-lipid (A) + Phosphatidylethanolamine (dihexadec-9enoyl, n-C16:1) → 1,2-Diacyl-sn-glycerol (dihexadec-9-enoyl, n-C16:1) + Phosphoethanolamine KDO(2)-lipid (A) | periplasm | - | - | -
Phosphoethanolamine lipid A transport via vector (periplasm to extracellular) | Phosphoethanolamine KDO(2)-lipid (A) [periplasm] → Phosphoethanolamine KDO(2)-lipid (A) [extracellular space] | several | - | - | -
Rhamanosyl-N-acetylglucosamyl-undecaprenyl diphosphate O-acetyltransferase (LPS O16 antigen biosynthesis) | Acetyl-CoA + Rhamanosyl-N-acetylglucosamyl-undecaprenyl diphosphate → O-acetyl-rhamanosyl-N-acetylglucosamyl-undecaprenyl diphosphate + Coenzyme A | cytosol | - | WP_093207128.1 | -
Glucosyltransferase I (LPS O16 antigen biosynthesis) | O-acetyl-rhamanosyl-N-acetylglucosamyl-undecaprenyl diphosphate + UDPglucose → Glucosyl-O-acetyl-rhamanosyl-N-acetylglucosamyl-undecaprenyl diphosphate + H+ + UDP | cytosol | - | - | -
Galactofuranosyltransferase (LPS O16 antigen biosynthesis) | Glucosyl-O-acetyl-rhamanosyl-N-acetylglucosamyl-undecaprenyl diphosphate + UDP-D-galacto-1,4-furanose → Galactofuranosyl-glucosyl-O-acetyl-rhamanosyl-N-acetylglucosamyl-undecaprenyl diphosphate + H+ + UDP | cytosol | - | - | -
Glucosyltransferase II (LPS O16 antigen biosynthesis) | Galactofuranosyl-glucosyl-O-acetyl-rhamanosyl-N-acetylglucosamyl-undecaprenyl diphosphate + UDPglucose → H+ + O16 antigen undecaprenyl diphosphate + UDP | cytosol | - | - | -
O16 antigen (flippase, cytoplasm to periplasm) | O16 antigen undecaprenyl diphosphate [cytosol] → O16 antigen undecaprenyl diphosphate [periplasm] | several | - | WP_093201023.1 | -
O16 antigen polymerase (periplasm) | 2 O16 antigen undecaprenyl diphosphate → H+ + (O16 antigen)x2 undecaprenyl diphosphate + Undecaprenyl diphosphate | periplasm | - | - | -
O16 antigen polymerase (periplasm) | (O16 antigen)x2 undecaprenyl diphosphate + O16 antigen undecaprenyl diphosphate → H+ + (O16 antigen)x3 undecaprenyl diphosphate + Undecaprenyl diphosphate | periplasm | - | - | -
O16 antigen polymerase (periplasm) | (O16 antigen)x3 undecaprenyl diphosphate + O16 antigen undecaprenyl diphosphate → H+ + (O16 antigen)x4 undecaprenyl diphosphate + Undecaprenyl diphosphate | periplasm | - | - | -
Sedoheptulose 7-phosphate isomerase | Sedoheptulose 7-phosphate → D-Glycero-D-manno-heptose 7-phosphate | cytosol | 5.3.1.28 | WP_093207677.1 or WP_093208102.1 | -
D-glycero-D-manno-heptose 7-phosphate kinase | ATP + D-Glycero-D-manno-heptose 7-phosphate → ADP + D-Glycero-D-manno-heptose 1,7-bisphosphate + H+ | cytosol | - | WP_093205675.1 | -
D-glycero-D-manno-heptose 1,7-bisphosphate phosphatase | D-Glycero-D-manno-heptose 1,7-bisphosphate + H2O → D-Glycero-D-manno-heptose 1-phosphate + Phosphate | cytosol | - | WP_093199792.1 | -
D-glycero-D-manno-hepose 1-phosphate adenyltransferase | ATP + D-Glycero-D-manno-heptose 1-phosphate + H+ → ADP-D-glycero-D-manno-heptose + Diphosphate | cytosol | 2.7.7.70 | WP_093205675.1 | -
ADP-D-glycero-D-manno-heptose epimerase | ADP-D-glycero-D-manno-heptose → ADP-L-glycero-D-manno-heptose | cytosol | 5.1.3.20 | WP_093203102.1 or WP_093205257.1 | -
UDP-N-acetylglucosamine 3-dehydrogenase, NAD-dependent | Nicotinamide adenine dinucleotide + UDP-N-acetyl-D-glucosamine ⇌ H+ + Nicotinamide adenine dinucleotide - reduced + UDP-2-acetamido-2-deoxy-alpha-D-ribo-hexopyranos-3-ulose | cytosol | - | WP_093207162.1 | -
UDP-2-acetamido-2-deoxy-alpha-D-ribo-hexopyranos-3-ulose 3-aminotransferase | L-Glutamate + UDP-2-acetamido-2-deoxy-alpha-D-ribo-hexopyranos-3-ulose ⇌ 2-Oxoglutarate + UDP-2-N-acetylglucose-2,3-diamine | cytosol | - | WP_093200879.1 | -
UDP-4''-ketopentose:UDP-4-amino-4-deoxy-L-arabinose aminotransferase | L-Glutamate + UDP-4-keto-pyranose ⇌ 2-Oxoglutarate + Uridine 5''-diphospho-{beta}-4-deoxy-4-amino-L-arabinose | cytosol | 2.6.1.87 | WP_093207164.1 | -
UDP-glucuronate C-4'' decarboxylase | Nicotinamide adenine dinucleotide + UDP-D-glucuronate → CO2 + Nicotinamide adenine dinucleotide - reduced + UDP-4-keto-pyranose | cytosol | 1.1.1.305 | - | -
Transport (cytoplasm to periplasm) | Undecaprenyl phosphate-4-amino-4-deoxy-L-arabinose [cytosol] → Undecaprenyl phosphate-4-amino-4-deoxy-L-arabinose [periplasm] | several | - | - | -

Genes: WP_093203102.1, WP_093205257.1, WP_093200717.1, WP_093201691.1, WP_093205178.1, WP_093201015.1, WP_093198414.1, WP_093205675.1, WP_093199792.1, WP_093198750.1, WP_093209154.1, WP_093198394.1, WP_093202444.1, WP_093207735.1, WP_093204906.1, WP_093204897.1, WP_093205262.1, WP_093208254.1, WP_093207128.1, WP_093201023.1, WP_093207677.1, WP_093208102.1, WP_093203476.1, WP_093201103.1, WP_093207162.1, WP_093200879.1, WP_093201097.1, WP_093202107.1, WP_093207164.1, WP_093201100.1, WP_093199403.1

Subsystem: Lipopolysaccharide Biosynthesis / Recycling